Organism: Homo sapiens
Evidence: text mining, prediction, high-throughput screens or automatic expansion of pathway diagrams; not curated as such by hand

Text-mined or predicted regulation:
- Transcription factors without a cited paper, each regulates transcription of [this gene product]: CEBPA, E2F1, EGR1, HNF4A, STAT1, TFAP2C [PAZAR, DoRothEA confidence D]

Intercellular roles and location: adhesion, cell adhesion, cell surface, extracellular, intracellular, plasma membrane, plasma membrane transmembrane, receptor, transmembrane, transmembrane predicted

Target: AMIGO1
Identifier: Q86WK6
Protein name: Amphoterin-induced protein 1